MapMan bin: DNA > unspecified;RNA > regulation of transcription > unclassified
Species: Chlamydomonas reinhardtii
Database: MapMan bin assignment (MapMan 3, JGI v5.5)
Parent bin: DNA > unspecified;RNA > regulation of transcription

Genes assigned to this bin (1):
- CHLRE_03g169800v5 (uncharacterized protein)
